Osmoregulated periplasmic glucan (OPG) biosynthesis in Pseudomonas brassicae

Class: Glycan metabolism. Proteins placed by automatic annotation (unreviewed entries).

Other members. Genes: opgG (G3436_08940, A0A6B3NUC0)
